Organism: Glycine max
Source: MapMan bin assignment (MapMan store resource 533)

Genes assigned to this bin (3):
- LOC100777207 (methionine gamma-lyase)
- LOC100781016 (methionine gamma-lyase)
- LOC100808736 (methionine gamma-lyase)

MapMan bin: Amino acid metabolism > aspartate group amino acid biosynthesis > aspartate-derived amino acids > isoleucine > methionine gamma-lyase
Identifier: 4.2.2.8.2
Parent bin: Amino acid metabolism > aspartate group amino acid biosynthesis > aspartate-derived amino acids > isoleucine
